Macrolepiota fuliginosa (Macfu1)

Carbohydrate-active enzymes of this genome, by CAZy family (JGI protein ids).
Taxonomy ID: 201230
Lineage: cellular organisms; Eukaryota; Opisthokonta; Fungi; Dikarya; Basidiomycota; Agaricomycotina; Agaricomycetes; Agaricomycetidae; Agaricales; Agaricineae; Agaricaceae; Macrolepiota
PMID: 33211093
Glycoside Hydrolases (GH) in 256 proteins; GlycosylTransferases (GT) in 63 proteins; Polysaccharide Lyases (PL) in 18 proteins; Carbohydrate Esterases (CE) in 31 proteins; Auxiliary Activitys (AA) in 153 proteins; Carbohydrate-Binding Modules (CBM) in 103 proteins

GH1 (3): 703681; 665815; 75568
GH2 (4): 26151; 851867; 722003; 26270
GH3 (10): 775560; 773326; 822427; 579093; 733041; 724983; 1652; 707002; 698001; 804724
GH5 (20): 674934; 667344; 770895; 806529; 797207; 583719; 724806; 722610; 664765; 803817; 810919; 658752; 720099; 178060; 812839; 812982; 761399; 703496; 758677; 701639
GH6 (1): 679973
GH7 (5): 732919; 739275; 713107; 793157; 623622
GH7+CBM1 (4): 711137; 513235; 709909; 658464
GH9 (1): 807242
GH10 (6): 702054; 666097; 792450; 672743; 775083; 774234
GH11 (5): 618848; 439196; 144853; 799099; 329886
GH12 (3): 793203; 662940; 582731
GH13 (4): 812111; 721016; 812690; 843444
GH13+CBM20 (1): 852086
GH13+GH133 (1): 658121
GH13+GT5 (1): 655872
GH15 (1): 800264
GH15+CBM20 (2): 718391; 804234
GH16 (27): 715445; 674782; 693903; 770725; 843005; 809126; 738066; 654700; 669468; 263739; 446502; 665691; 768032; 795091; 713594; 799996; 733168; 671710; 798394; 801102; 691803; 672100; 789720; 674768; 678843; 718713; 763153
GH17 (6): 793182; 763127; 698356; 707222; 736026; 804536
GH18 (10): 772171; 795089; 402984; 717805; 845308; 712473; 773723; 707787; 660230; 803694
GH18+CBM5 (5): 784064; 776216; 759744; 768992; 779408
GH18+CBM5+CBM5 (1): 660532
GH20 (4): 800615; 217893; 659128; 806100
GH23 (1): 528675
GH24 (4): 758941; 667213; 788990; 762701
GH25 (5): 729086; 759182; 764629; 764630; 703418
GH27 (4): 781454; 77251; 730278; 807963
GH27+CBMnc (1): 759682
GH28 (6): 702136; 724722; 773384; 666027; 730099; 676611
GH29 (1): 797981
GH30 (3): 796886; 759590; 777914
GH31 (9): 795547; 775484; 709121; 773120; 757402; 772590; 738261; 710661; 776352
GH33 (2): 679140; 795307
GH35 (5): 723217; 722774; 662366; 711219; 269763
GH37 (2): 694880; 810073
GH38 (1): 706158
GH43 (6): 797887; 788526; 736521; 806003; 793791; 827123
GH43+CBM35 (2): 754103; 819992
GH43+CBM91 (1): 759237
GH45 (2): 756102; 658262
GH47 (10): 767351; 762243; 792264; 713649; 812686; 777367; 625034; 30367; 804476; 804610
GH51 (3): 826264; 780882; 799736
GH53 (1): 734488
GH55 (1): 778611
GH63 (1): 805114
GH71 (3): 773857; 659656; 805795
GH72+CBM43 (1): 654995
GH74+CBM1 (1): 841067
GH76 (1): 784506
GH78 (4): 739956; 776112; 676853; 773471
GH79 (4): 758102; 778794; 732926; 702770
GH85 (1): 728693
GH88 (1): 728910
GH89 (1): 49271
GH92 (5): 706997; 807444; 46942; 703648; 776225
GH95 (1): 796575
GH105 (4): 653521; 662895; 758691; 769503
GH115 (2): 725904; 701145
GH125 (1): 805843
GH128 (3): 672340; 781170; 805853
GH131+CBM1 (1): 756000
GH152 (3): 775405; 792597; 289241
GH154 (1): 806188
GH162 (1): 800797
GH195 (1): 703391
GHnc (7): 725765; 724684; 775576; 722454; 733304; 795008; 795013
GT1 (4): 654721; 719169; 661326; 468639
GT2 (13): 808256; 773164; 768429; 703629; 761777; 724031; 610128; 679195; 692540; 704332; 778556; 810158; 807032
GT3 (1): 441468
GT4 (4): 726488; 782106; 719082; 722310
GT8 (4): 737281; 810811; 660311; 756017
GT15 (4): 307678; 737984; 770402; 775423
GT17 (1): 731904
GT20 (3): 671073; 800952; 780010
GT21 (1): 775874
GT22 (3): 811202; 728940; 693285
GT24 (1): 760971
GT31 (1): 791037
GT32 (1): 786615
GT33 (1): 799940
GT35 (1): 793575
GT39 (3): 809909; 705209; 667391
GT48 (2): 773420; 47947
GT49 (1): 672017
GT50 (1): 717047
GT57 (2): 721828; 665062
GT58 (1): 722411
GT59 (1): 660562
GT66 (1): 717465
GT69 (1): 756737
GT76 (1): 663587
GT90 (4): 757812; 733210; 725208; 664433
GTnc (1): 778625
PL1 (3): 670228; 732561; 770530
PL3 (2): 704969; 167349
PL4 (2): 89681; 198371
PL8 (1): 657549
PL14 (6): 771220; 722196; 724981; 650374; 804991; 799649
PL26 (1): 777927
PL35 (1): 691457
PL38 (1): 697822
PL42 (1): 759671
CE1+CBM1 (2): 757579; 796039
CE4 (11): 696876; 796358; 853871; 810057; 763179; 667677; 773685; 762662; 656633; 777413; 700713
CE5 (2): 722256; 776884
CE8 (2): 695449; 723189
CE9 (1): 723999
CE12 (3): 754902; 718041; 734910
CE16 (5): 671186; 789287; 764991; 726121; 773962
CEnc (2): 659681; 796276
AA1 (38): 777077; 778381; 670459; 684236; 838832; 780097; 794473; 35367; 778679; 767945; 681436; 762269; 727632; 680117; 766276; 734765; 737924; 709446; 778788; 673643; 777484; 777332; 830042; 776589; 808817; 770663; 838583; 765467; 777203; 775778; 778682; 763862; 773885; 764397; 766671; 838491; 845882; 764185
AA2 (2): 770920; 709015
AA3 (61): 656102; 795878; 736938; 762504; 808065; 674932; 776002; 794289; 775280; 785630; 729377; 807895; 764215; 792912; 832736; 802145; 807858; 733883; 671920; 690423; 678165; 784927; 689277; 700442; 678759; 245005; 778704; 731674; 667392; 271539; 678169; 775953; 664760; 780727; 611480; 709689; 769177; 777846; 729651; 778452; 777302; 844611; 774231; 774501; 731669; 777305; 663156; 662179; 783741; 769453; 760569; 669304; 663256; 679237; 725350; 791186; 734760; 778827; 805095; 847644; 767670
AA5 (14): 738287; 837495; 775812; 807402; 775368; 757140; 705836; 703771; 544228; 725505; 703758; 703744; 703725; 781050
AA6 (3): 714470; 802202; 739038
AA8+AA3 (3): 760869; 782546; 821966
AA9 (21): 716780; 701283; 763044; 719454; 773780; 124041; 722585; 703507; 765646; 773779; 702001; 767422; 528118; 668699; 124853; 813294; 730909; 695472; 796760; 633586; 677559
AA9+CBM1 (2): 804230; 707684
AA12 (1): 795557
AA14 (4): 725922; 738058; 733026; 300692
AA16 (1): 282874
CBM1 (2): 804920; 658659
CBM1+CE15 (2): 670134; 775668
CBM1+CE16 (1): 674642
CBM1+GH10 (4): 672829; 837741; 726297; 761163
CBM1+GH5 (4): 722121; 801786; 677710; 703072
CBM1+GH6 (1): 655897
CBM8+GH44 (1): 728937
CBM12 (1): 757456
CBM13 (42): 809391; 687610; 797701; 763289; 798994; 729235; 763280; 616848; 685975; 623720; 731817; 679294; 710374; 787614; 793096; 762429; 805061; 781110; 764379; 785269; 670477; 682922; 713214; 625100; 811235; 761855; 812613; 680160; 780091; 687736; 667593; 679296; 614042; 775321; 642124; 131088; 735017; 671931; 808630; 709073; 787613; 789123
CBM18+GH16 (1): 807098
CBM21 (2): 758810; 580083
CBM48 (1): 722433
CBM48+GH13 (1): 759454
CBM50 (10): 763722; 778502; 793397; 764885; 761414; 759878; 761413; 775908; 761415; 756154
CBM50+CBM50 (5): 358895; 713919; 623875; 728655; 627064
CBMnc (1): 800344